# GnRH signaling pathway - Carassius auratus (goldfish)
KEGG pathway caua04912
Organism: Carassius auratus (goldfish) (Eukaryotes > Animals > Fishes > Cypriniformes)
Projected from a reference pathway through KEGG orthologs, so not all of it need apply to this organism.
Class: Organismal Systems > Endocrine system

Gonadotropin-releasing hormone (GnRH) secretion from the hypothalamus acts upon its receptor in the anterior pituitary to regulate the production and release of the gonadotropins, LH and FSH. The GnRHR is coupled to Gq/11 proteins to activate phospholipase C which transmits its signal to diacylglycerol (DAG) and inositol 1,4,5-trisphosphate (IP3). DAG activates the intracellular protein kinase C (PKC) pathway and IP3 stimulates release of intracellular calcium. In addition to the classical Gq/11, coupling of Gs is occasionally observed in a cell-specific fashion. Signaling downstream of protein kinase C (PKC) leads to transactivation of the epidermal growth factor (EGF) receptor and activation of mitogen-activated protein kinases (MAPKs), including extracellular-signal-regulated kinase (ERK), Jun N-terminal kinase (JNK) and p38 MAPK. Active MAPKs translocate to the nucleus, resulting in activation of transcription factors and rapid induction of early genes.

## Interactions and regulation (reference wiring, genes placed by orthology)
* gnrh3 group (gnrh3, 113038772 [GNRH], 113063732 [GNRH], 113094585 [GNRH]) activates gnrhr3 group (gnrhr3, gnrhr1, gnrhr2, 113061616 [GNRHR], 113091658 [GNRHR], 113119351 [GNRHR]).
* gnrhr3 group activates 113050265 [GNAS]/113105096 [GNAS] and gnaq group (gnaq, 113064999 [GNAQ], 113083927 [GNAQ], 113040036 [GNA11], 113079298 [GNA11], 113082387 [GNA11], 113112706 [GNA11], 113113987 [GNA11]).
* 113050265 [GNAS]/113105096 [GNAS] activates adcy2a group (adcy2a, adcy2b, adcy3a, adcy6a, adcy6b, adcy7, adcy9a, 113039324 [ADCY1], 113046191 [ADCY1], 113063272 [ADCY1], 113121087 [ADCY1], 113090787 [ADCY2], 113097331 [ADCY3], 113116527 [ADCY3], 113120648 [ADCY3], 113096274 [ADCY4], 113105408 [ADCY4], 113053059 [ADCY5], 113069207 [ADCY5], 113108405 [ADCY5], 113065498 [ADCY6], 113093005 [ADCY6], 113051418 [ADCY7], 113045049 [ADCY8], 113060337 [ADCY8], 113092585 [ADCY8], 113120779 [ADCY8], 113120872 [ADCY8], 113051739 [ADCY9], 113065061 [ADCY9], 113067623 [ADCY9]).
* adcy2a group is linked to prkacbb group (prkacbb, prkacb, 113039766 [PKA], 113051365 [PKA], 113053706 [PKA], 113067676 [PKA], 113069366 [PKA], 113097097 [PKA]) via 3',5'-Cyclic AMP.
* prkacbb group activates atf4 group (atf4, 113044626 [ATF4], 113046737 [ATF4], 113089994 [ATF4]) by phosphorylation.
* gnaq group activates plcb3 group (plcb3, 113068500 [PLCB], 113068501 [PLCB], 113068549 [PLCB], 113068550 [PLCB], 113079052 [PLCB], 113083303 [PLCB], 113087941 [PLCB], 113094095 [PLCB], 113117759 [PLCB]).
* plcb3 group is linked to itpr1a group (itpr1a, itpr2, 113050374 [ITPR1], 113055353 [ITPR1], 113110915 [ITPR1], 113061517 [ITPR2], 113069945 [ITPR3], 113107211 [ITPR3]) via D-myo-Inositol 1,4,5-trisphosphate.
* plcb3 group is linked to prkcaa group (prkcaa, 113047101 [PRKCA], 113049910 [PRKCA], 113053289 [PRKCA], 113044532 [PRKCB], 113044866 [PRKCB], 113047295 [PRKCB], 113070457 [PRKCB], 113079629 [PRKCB], 113093357 [PRKCB], 113050390 [PRKCD], 113055278 [PRKCD], 113094825 [PRKCD], 113110979 [PRKCD]) via Diacylglycerol.
* itpr1a group is linked to calm3b group (calm3b, calml4b, calm3a, calm1a, calml4a, calm2b, calm2, 113052481 [CALM], 113056129 [CALM], 113057229 [CALM], 113063032 [CALM], 113064143 [CALM], 113078014 [CALM], 113095065 [CALM], 113115290 [CALM], 113117528 [CALM], 113121099 [CALM], 113121164 [CALM]) via Calcium cation.
* calm3b group activates camk2d2 group (camk2d2, camk2g2, camk2d1, camk2b2, 113038291 [CAMK2], 113048876 [CAMK2], 113048934 [CAMK2], 113051302 [CAMK2], 113054639 [CAMK2], 113054696 [CAMK2], 113056007 [CAMK2], 113063851 [CAMK2], 113068998 [CAMK2], 113074893 [CAMK2], 113075261 [CAMK2], 113098767 [CAMK2], 113105940 [CAMK2], 113110225 [CAMK2], 113112165 [CAMK2], 113112733 [CAMK2]).
* prkcaa group acts indirectly on map3k1 group (map3k1, map3k2, map3k3, map3k4, 113053991 [MAP3K1], 113050870 [MAP3K2], 113047227 [MAP3K3], 113047236 [MAP3K3], 113066300 [MAP3K3], 113099578 [MAP3K3], 113112502 [MAP3K4]), mapk7/113111996 [MAPK7], pla2g4c group (pla2g4c, pla2g4ab, pla2g4f.1, pla2g4f.2, 113045808 [PLA2G4], 113069794 [PLA2G4], 113070145 [PLA2G4], 113070146 [PLA2G4], 113070147 [PLA2G4], 113070154 [PLA2G4], 113070174 [PLA2G4], 113070191 [PLA2G4], 113070198 [PLA2G4], 113070215 [PLA2G4], 113070798 [PLA2G4], 113086959 [PLA2G4], 113086991 [PLA2G4], 113087107 [PLA2G4], 113087123 [PLA2G4], 113087139 [PLA2G4], 113087155 [PLA2G4], 113094578 [PLA2G4], 113115927 [PLA2G4]), pld1a group (pld1a, 113041873 [PLD1_2], 113042490 [PLD1_2], 113049103 [PLD1_2], 113066158 [PLD1_2], 113069723 [PLD1_2], 113077441 [PLD1_2]), 113041276 [SRC]/113065632 [SRC], 113060836 [PTK2B] group (113060836 [PTK2B], 113091776 [PTK2B], 113097198 [PTK2B], 113117730 [PTK2B], 113121041 [PTK2B], 113121042 [PTK2B]) and mmp14a group (mmp14a, mmp14b, 113044985 [MMP14], 113052124 [MMP14], 113052125 [MMP14]).
* prkcaa group activates raf1b/raf1a by phosphorylation.
* map3k1 group activates 113055995 [MAP2K6] group (113055995 [MAP2K6], 113075496 [MAP2K6], 113111626 [MAP2K6], 113111658 [MAP2K6]) by phosphorylation.
* 113055995 [MAP2K6] group activates mapk14a group (mapk14a, mapk12a, zgc:171775, 113047963 [P38], 113047964 [P38], 113048526 [P38], 113048528 [P38], 113055097 [P38], 113058295 [P38], 113064191 [P38], 113069393 [P38], 113074136 [P38], 113092486 [P38], 113093289 [P38], 113100762 [P38], 113106988 [P38], 113107629 [P38]) by phosphorylation.
* mmp14a group binds 113051472 [MMP2]/113106043 [MMP2].
* 113051472 [MMP2]/113106043 [MMP2] activates hbegfb group (hbegfb, 113038470 [HBEGF], 113057675 [HBEGF], 113076889 [HBEGF], 113113723 [HBEGF]).
* hbegfb group activates egfra group (egfra, 113042612 [EGFR], 113092711 [EGFR], 113114389 [EGFR]).
* egfra group activates grb2a group (grb2a, 113046804 [GRB2], 113047808 [GRB2], 113050680 [GRB2]).
* grb2a group activates sos2 group (sos2, 113110612 [SOS], 113110616 [SOS], 113112475 [SOS]).
* sos2 group activates hrasa group (hrasa, hrasb, nras, 113043599 [HRAS], 113051345 [HRAS], 113043474 [KRAS], 113043560 [KRAS], 113046915 [KRAS], 113067076 [KRAS], 113083541 [NRAS], 113106980 [NRAS]).
* hrasa group activates raf1b/raf1a.
* raf1b/raf1a activates map2k1 group (map2k1, 113061451 [MAP2K1], 113039644 [MAP2K2], 113045154 [MAP2K2], 113045216 [MAP2K2], 113064928 [MAP2K2]) by phosphorylation.
* map2k1 group activates mapk1 group (mapk1, 113046952 [ERK], 113047409 [ERK], 113072016 [ERK]) by phosphorylation.
* mapk1 group activates 113074153 [ELK1]/113107010 [ELK1] and egr1/113041340 [EGR1]/113069578 [EGR1] by phosphorylation.
* 113041276 [SRC]/113065632 [SRC] acts indirectly on cdc42l2 group (cdc42l2, cdc42l, 113055466 [CDC42], 113055513 [CDC42], 113081684 [CDC42], 113099586 [CDC42], 113110861 [CDC42]).
* 113041276 [SRC]/113065632 [SRC] activates egfra group by phosphorylation.
* 113041276 [SRC]/113065632 [SRC] indirectly activates hrasa group.
* cdc42l2 group acts indirectly on map3k1/113053991 [MAP3K1].
* map3k1/113053991 [MAP3K1] activates map2k4a group (map2k4a, map2k4b, 113067838 [MAP2K4], 113101088 [MAP2K4], 113064198 [MAP2K7], 113079021 [MAP2K7], 113098179 [MAP2K7]) by phosphorylation.
* map2k4a group activates mapk8b group (mapk8b, mapk8a, mapk10, 113038415 [JNK], 113038881 [JNK], 113064006 [JNK], 113112062 [JNK], 113112557 [JNK]) by phosphorylation.
* mapk8b group activates june group (june, 113063047 [JUN], 113069861 [JUN], 113121148 [JUN]) by phosphorylation.

## Genes
* 113038291: calcium\/calmodulin-dependent protein kinase type II subunit alpha-like isoform X1 [K04515; EC 2.7.11.17]
* 113038415: mitogen-activated protein kinase 9-like isoform X1 [K04440; EC 2.7.11.24]
* 113038470: proheparin-binding EGF-like growth factor [K08523]
* calm3b (113038517): calmodulin [K02183]
* 113038772: gonadotropin-releasing hormone [K05252]
* 113038881: mitogen-activated protein kinase 10-like isoform X1 [K04440; EC 2.7.11.24]
* 113039324: adenylate cyclase type 1-like [K08041; EC 4.6.1.1]
* 113039644: dual specificity mitogen-activated protein kinase kinase 2 [K04369; EC 2.7.12.2]
* 113039766: cAMP-dependent protein kinase catalytic subunit beta-like isoform X1 [K04345; EC 2.7.11.11]
* adcy9a (113039957): adenylate cyclase type 9-like isoform X1 [K08049; EC 4.6.1.1]
* 113040036: guanine nucleotide-binding protein subunit alpha-11-like isoform X1 [K04635]
* cacna1sa (113040331): voltage-dependent calcium channel L type alpha-1S [K04857]
* adcy6a (113041064): adenylate cyclase type 6-like [K08046; EC 4.6.1.1]
* zgc:171775 (113041113): mitogen-activated protein kinase 14A-like [K04441; EC 2.7.11.24]
* cdc42l2 (113041157): cell division control protein 42 homolog isoform X1 [K04393]
* 113041276: proto-oncogene tyrosine-protein kinase Src-like isoform X1 [K05704; EC 2.7.10.2]
* 113041340: early growth response protein 1 [K09203]
* 113041873: phospholipase D1-like isoform X1 [K01115; EC 3.1.4.4]
* 113042490: phospholipase D1-like [K01115; EC 3.1.4.4]
* 113042612: melanoma receptor tyrosine-protein kinase-like [K04361; EC 2.7.10.1]
* calml4b (113043014): calmodulin-like protein 4 [K02183]
* 113043474: GTPase KRas [K07827]
* 113043560: GTPase KRas [K07827]
* 113043599: GTPase HRas-like [K02833]
* camk2d2 (113044308): calcium\/calmodulin-dependent protein kinase type II delta 2 chain-like isoform X1 [K04515; EC 2.7.11.17]
* 113044532: protein kinase C beta type-like isoform X1 [K19662; EC 2.7.11.13]
* 113044626: cyclic AMP-dependent transcription factor ATF-4 [K04374]
* 113044866: protein kinase C beta type-like isoform X1 [K19662; EC 2.7.11.13]
* 113044985: matrix metalloproteinase-14-like [K07763; EC 3.4.24.80]
* 113045049: adenylate cyclase type 8-like isoform X1 [K08048; EC 4.6.1.1]
* 113045154: dual specificity mitogen-activated protein kinase kinase 2-like [K04369; EC 2.7.12.2]
* 113045216: dual specificity mitogen-activated protein kinase kinase 2-like [K04369; EC 2.7.12.2]
* 113045808: cytosolic phospholipase A2-like [K16342; EC 3.1.1.4]
* pld1a (113045923): phospholipase D1-like [K01115; EC 3.1.4.4]
* egfra (113045981): epidermal growth factor receptor-like isoform X1 [K04361; EC 2.7.10.1]
* map3k3 (113046030): mitogen-activated protein kinase kinase kinase 3-like [K04421; EC 2.7.11.25]
* prkacbb (113046138): cAMP-dependent protein kinase catalytic subunit beta isoform X1 [K04345; EC 2.7.11.11]
* 113046191: adenylate cyclase type 1-like [K08041; EC 4.6.1.1]
* 113046737: cyclic AMP-dependent transcription factor ATF-4 [K04374]
* 113046804: growth factor receptor-bound protein 2 [K04364]
* 113046915: GTPase KRas [K07827]
* 113046952: mitogen-activated protein kinase 1-like [K04371; EC 2.7.11.24]
* 113047101: protein kinase C alpha type-like isoform X1 [K02677; EC 2.7.11.13]
* 113047227: mitogen-activated protein kinase kinase kinase 3-like [K04421; EC 2.7.11.25]
* 113047236: mitogen-activated protein kinase kinase kinase 3-like isoform X1 [K04421; EC 2.7.11.25]
* 113047295: protein kinase C beta type isoform X1 [K19662; EC 2.7.11.13]
* 113047409: mitogen-activated protein kinase 1-like [K04371; EC 2.7.11.24]
* 113047808: growth factor receptor-bound protein 2 [K04364]
* 113047963: mitogen-activated protein kinase 12-like [K04441; EC 2.7.11.24]
* 113047964: mitogen-activated protein kinase 11-like isoform X1 [K04441; EC 2.7.11.24]
* 113048094: voltage-dependent calcium channel L type alpha-1C [K04850]
* 113048526: mitogen-activated protein kinase 12-like [K04441; EC 2.7.11.24]
* 113048528: mitogen-activated protein kinase 11-like isoform X1 [K04441; EC 2.7.11.24]
* 113048876: calcium\/calmodulin-dependent protein kinase type II subunit beta-like isoform X1 [K04515; EC 2.7.11.17]
* 113048934: calcium\/calmodulin-dependent protein kinase type II subunit beta-like isoform X1 [K04515; EC 2.7.11.17]
* 113049103: phospholipase D1-like isoform X1 [K01115; EC 3.1.4.4]
* gnaq (113049838): guanine nucleotide-binding protein G(q) subunit alpha [K04634]
* 113049910: protein kinase C alpha type isoform X1 [K02677; EC 2.7.11.13]
* 113050265: guanine nucleotide-binding protein G(s) subunit alpha-like isoform X1 [K04632]
* 113050374: inositol 1,4,5-triphosphate receptor type 1 [K04958]
* 113050390: protein kinase C delta type-like [K06068; EC 2.7.11.13]
* 113050680: growth factor receptor-bound protein 2 [K04364]
* 113050870: mitogen-activated protein kinase kinase kinase 2-like [K04420; EC 2.7.11.25]
* 113051302: calcium\/calmodulin-dependent protein kinase type II delta 1 chain isoform X1 [K04515; EC 2.7.11.17]
* 113051345: GTPase HRas-like [K02833]
* 113051365: cAMP-dependent protein kinase catalytic subunit alpha-like [K04345; EC 2.7.11.11]
* 113051418: adenylate cyclase type 2-like isoform X1 [K08047; EC 4.6.1.1]
* 113051472: 72 kDa type IV collagenase-like [K01398; EC 3.4.24.24]
* 113051739: adenylate cyclase type 9-like isoform X1 [K08049; EC 4.6.1.1]
* 113052124: matrix metalloproteinase-14-like [K07763; EC 3.4.24.80]
* 113052125: matrix metalloproteinase-14-like [K07763; EC 3.4.24.80]
* 113052481: calmodulin-like protein 4 [K02183]
* 113052489: follitropin subunit beta [K05250]
* 113053059: adenylate cyclase type 5-like isoform X1 [K08045; EC 4.6.1.1]
* 113053289: protein kinase C alpha type-like isoform X1 [K02677; EC 2.7.11.13]
* 113053706: cAMP-dependent protein kinase catalytic subunit alpha-like isoform X1 [K04345; EC 2.7.11.11]
* 113053991: mitogen-activated protein kinase kinase kinase 1-like isoform X1 [K04416; EC 2.7.11.25]
* 113054639: calcium\/calmodulin-dependent protein kinase type II subunit beta-like isoform X1 [K04515; EC 2.7.11.17]
* 113054696: calcium\/calmodulin-dependent protein kinase type II subunit delta-like isoform X1 [K04515; EC 2.7.11.17]
* raf1b (113054940): RAF proto-oncogene serine/threonine-protein kinase isoform X1 [K04366; EC 2.7.11.1]
* prkacb (113054947): cAMP-dependent protein kinase catalytic subunit beta [K04345; EC 2.7.11.11]
* 113055097: mitogen-activated protein kinase 14B-like isoform X1 [K04441; EC 2.7.11.24]
* map2k4a (113055203): dual specificity mitogen-activated protein kinase kinase 4 isoform X1 [K04430; EC 2.7.12.2]
* 113055278: protein kinase C delta type-like [K06068; EC 2.7.11.13]
* 113055353: inositol 1,4,5-triphosphate receptor type 1 [K04958]
* 113055466: cell division control protein 42 homolog isoform X1 [K04393]
* 113055476: voltage-dependent calcium channel L type alpha-1D [K04851]
* 113055513: cell division control protein 42 homolog isoform X1 [K04393]
* 113055995: dual specificity mitogen-activated protein kinase kinase 6 [K04433; EC 2.7.12.2]
* 113056007: calcium\/calmodulin-dependent protein kinase type II subunit gamma-like isoform X1 [K04515; EC 2.7.11.17]
* 113056129: calmodulin [K02183]
* mapk7 (113056399): mitogen-activated protein kinase 7-like isoform X1 [K04464; EC 2.7.11.24]
* mapk8b (113056448): mitogen-activated protein kinase 8 isoform X1 [K04440; EC 2.7.11.24]
* map3k4 (113056767): mitogen-activated protein kinase kinase kinase 4-like isoform X1 [K04428; EC 2.7.11.25]
* sos2 (113056783): son of sevenless homolog 2 [K03099]
* mapk8a (113056870): mitogen-activated protein kinase 8B isoform X1 [K04440; EC 2.7.11.24]
* 113057229: calmodulin [K02183]
* camk2g2 (113057304): calcium\/calmodulin-dependent protein kinase type II subunit gamma-like isoform X1 [K04515; EC 2.7.11.17]
* lhb (113057550): lutropin subunit beta [K08521]
* 113057675: proheparin-binding EGF-like growth factor [K08523]
* 113058295: mitogen-activated protein kinase 11-like [K04441; EC 2.7.11.24]
* calm3a (113058580): calmodulin [K02183]
* gnrhr3 (113059424): gonadotropin-releasing hormone receptor [K04280]
* adcy3a (113059808): adenylate cyclase type 3-like isoform X1 [K08043; EC 4.6.1.1]
* 113060337: adenylate cyclase type 8-like [K08048; EC 4.6.1.1]
* 113060836: protein-tyrosine kinase 2-beta-like isoform X1 [K05871; EC 2.7.10.2]
* 113061451: dual specificity mitogen-activated protein kinase kinase 1-like [K04368; EC 2.7.12.2]
* 113061517: inositol 1,4,5-triphosphate receptor type 2 [K04959]
* 113061616: gonadotropin-releasing hormone receptor [K04280]
* gnrhr1 (113062069): gonadotropin-releasing hormone receptor [K04280]
* cacna1c (113062313): voltage-dependent calcium channel L type alpha-1C [K04850]
* pla2g4c (113062352): cytosolic phospholipase A2 gamma-like [K16342; EC 3.1.1.4]
* pla2g4ab (113062962): cytosolic phospholipase A2-like [K16342; EC 3.1.1.4]
* 113063032: calmodulin [K02183]
* 113063047: transcription factor AP-1 [K04448]
* 113063272: adenylate cyclase type 1-like isoform X1 [K08041; EC 4.6.1.1]
* 113063732: gonadotropin-releasing hormone [K05252]
* 113063851: calcium\/calmodulin-dependent protein kinase type II subunit alpha isoform X1 [K04515; EC 2.7.11.17]
* 113064006: mitogen-activated protein kinase 9-like isoform X1 [K04440; EC 2.7.11.24]
* hbegfb (113064063): proheparin-binding EGF-like growth factor [K08523]
* 113064143: calmodulin [K02183]
* 113064191: mitogen-activated protein kinase 11-like isoform X1 [K04441; EC 2.7.11.24]
* 113064198: dual specificity mitogen-activated protein kinase kinase 7-like isoform X1 [K04431; EC 2.7.12.2]
* mapk10 (113064388): mitogen-activated protein kinase 10 isoform X1 [K04440; EC 2.7.11.24]
* 113064928: dual specificity mitogen-activated protein kinase kinase 2-like [K04369; EC 2.7.12.2]
* 113064999: guanine nucleotide-binding protein G(q) subunit alpha-like isoform X1 [K04634]
* 113065061: adenylate cyclase type 9-like isoform X1 [K08049; EC 4.6.1.1]
* 113065498: adenylate cyclase type 6-like [K08046; EC 4.6.1.1]
* 113065632: proto-oncogene tyrosine-protein kinase Src isoform X1 [K05704; EC 2.7.10.2]
* 113066158: phospholipase D1-like [K01115; EC 3.1.4.4]
* 113066300: mitogen-activated protein kinase kinase kinase 3-like [K04421; EC 2.7.11.25]
* 113067076: GTPase KRas [K07827]
* hrasa (113067303): GTPase HRas-like [K02833]
* 113067623: adenylate cyclase type 9-like [K08049; EC 4.6.1.1]
* 113067676: cAMP-dependent protein kinase catalytic subunit alpha isoform X1 [K04345; EC 2.7.11.11]
* 113067838: dual specificity mitogen-activated protein kinase kinase 4-like isoform X1 [K04430; EC 2.7.12.2]
* mapk1 (113068089): mitogen-activated protein kinase 1-like [K04371; EC 2.7.11.24]
* 113068500: 1-phosphatidylinositol 4,5-bisphosphate phosphodiesterase beta-1-like isoform X1 [K05858; EC 3.1.4.11]
* 113068501: 1-phosphatidylinositol 4,5-bisphosphate phosphodiesterase beta-4-like isoform X1 [K05858; EC 3.1.4.11]
* 113068549: 1-phosphatidylinositol 4,5-bisphosphate phosphodiesterase beta-4-like isoform X1 [K05858; EC 3.1.4.11]
* 113068550: 1-phosphatidylinositol 4,5-bisphosphate phosphodiesterase beta-1-like isoform X1 [K05858; EC 3.1.4.11]
* raf1a (113068641): RAF proto-oncogene serine\/threonine-protein kinase-like isoform X1 [K04366; EC 2.7.11.1]
* 113068998: calcium\/calmodulin-dependent protein kinase type II subunit gamma-like isoform X1 [K04515; EC 2.7.11.17]
* 113069207: adenylate cyclase type 5-like isoform X1 [K08045; EC 4.6.1.1]
* 113069366: cAMP-dependent protein kinase catalytic subunit alpha-like [K04345; EC 2.7.11.11]
* 113069393: mitogen-activated protein kinase 14B isoform X1 [K04441; EC 2.7.11.24]
* 113069578: early growth response protein 1 [K09203]
* 113069723: phospholipase D1-like [K01115; EC 3.1.4.4]
* 113069794: cytosolic phospholipase A2 gamma-like [K16342; EC 3.1.1.4]
* 113069861: transcription factor AP-1 [K04448]
* 113069945: inositol 1,4,5-triphosphate receptor type 3 [K04960]
* 113070145: cytosolic phospholipase A2 gamma-like [K16342; EC 3.1.1.4]
* 113070146: cytosolic phospholipase A2 gamma-like [K16342; EC 3.1.1.4]
* 113070147: cytosolic phospholipase A2 gamma-like [K16342; EC 3.1.1.4]
* 113070154: cytosolic phospholipase A2 gamma-like [K16342; EC 3.1.1.4]
* 113070174: cytosolic phospholipase A2 gamma-like isoform X1 [K16342; EC 3.1.1.4]
* 113070191: cytosolic phospholipase A2 gamma-like [K16342; EC 3.1.1.4]
* 113070198: cytosolic phospholipase A2 gamma-like isoform X1 [K16342; EC 3.1.1.4]
* 113070215: cytosolic phospholipase A2 gamma-like [K16342; EC 3.1.1.4]
* 113070457: protein kinase C beta type-like isoform X1 [K19662; EC 2.7.11.13]
* adcy6b (113070523): adenylate cyclase type 6-like [K08046; EC 4.6.1.1]
* june (113070627): transcription factor AP-1 [K04448]
* cacna1fa (113070706): voltage-dependent calcium channel L type alpha-1F [K04853]
* 113070798: cytosolic phospholipase A2 gamma-like [K16342; EC 3.1.1.4]
* nras (113071752): GTPase NRas [K07828]
* 113072016: mitogen-activated protein kinase 1 [K04371; EC 2.7.11.24]
* 113074136: mitogen-activated protein kinase 13-like [K04441; EC 2.7.11.24]
* 113074153: ETS domain-containing protein Elk-1 [K04375]
* 113074893: calcium\/calmodulin-dependent protein kinase type II subunit gamma-like isoform X1 [K04515; EC 2.7.11.17]
* 113075261: calcium\/calmodulin-dependent protein kinase type II subunit beta-like isoform X1 [K04515; EC 2.7.11.17]
* 113075496: dual specificity mitogen-activated protein kinase kinase 6-like [K04433; EC 2.7.12.2]
* 113076440: voltage-dependent calcium channel L type alpha-1F [K04853]
* mapk14a (113076476): mitogen-activated protein kinase 14A isoform X1 [K04441; EC 2.7.11.24]
* 113076889: proheparin-binding EGF-like growth factor [K08523]
* 113077441: phospholipase D2-like [K01115; EC 3.1.4.4]
* 113078014: calmodulin [K02183]
* 113079021: dual specificity mitogen-activated protein kinase kinase 7-like isoform X1 [K04431; EC 2.7.12.2]
* 113079052: 1-phosphatidylinositol 4,5-bisphosphate phosphodiesterase beta-2-like [K05858; EC 3.1.4.11]
* 113079157: voltage-dependent calcium channel L type alpha-1F [K04853]
* 113079298: guanine nucleotide-binding protein subunit alpha-11-like [K04635]
* 113079629: protein kinase C beta type-like [K19662; EC 2.7.11.13]
* 113081684: cell division control protein 42 homolog [K04393]
* 113082387: guanine nucleotide-binding protein subunit alpha-11-like [K04635]
* 113083303: 1-phosphatidylinositol 4,5-bisphosphate phosphodiesterase beta-2-like [K05858; EC 3.1.4.11]
* 113083541: GTPase NRas-like [K07828]
* 113083927: guanine nucleotide-binding protein G(q) subunit alpha-like [K04634]
* 113086959: cytosolic phospholipase A2 gamma-like [K16342; EC 3.1.1.4]
* 113086991: cytosolic phospholipase A2 gamma-like [K16342; EC 3.1.1.4]
* 113087107: cytosolic phospholipase A2 gamma-like [K16342; EC 3.1.1.4]
* 113087123: cytosolic phospholipase A2 gamma-like [K16342; EC 3.1.1.4]
* 113087139: cytosolic phospholipase A2 zeta-like [K16342; EC 3.1.1.4]
* 113087155: cytosolic phospholipase A2 gamma-like [K16342; EC 3.1.1.4]
* 113087728: voltage-dependent calcium channel L type alpha-1F [K04853]
* 113087941: 1-phosphatidylinositol 4,5-bisphosphate phosphodiesterase beta-1-like isoform X1 [K05858; EC 3.1.4.11]
* 113089994: cyclic AMP-dependent transcription factor ATF-4 [K04374]
* 113090787: adenylate cyclase type 2-like [K08042; EC 4.6.1.1]
* 113091658: gonadotropin-releasing hormone receptor [K04280]
* 113091776: protein-tyrosine kinase 2-beta-like [K05871; EC 2.7.10.2]
* map3k2 (113092298): mitogen-activated protein kinase kinase kinase 2-like [K04420; EC 2.7.11.25]
* 113092486: mitogen-activated protein kinase 14A-like [K04441; EC 2.7.11.24]
* 113092585: adenylate cyclase type 8-like isoform X1 [K08048; EC 4.6.1.1]
* 113092711: epidermal growth factor receptor-like [K04361; EC 2.7.10.1]
* 113093005: adenylate cyclase type 6-like [K08046; EC 4.6.1.1]
* 113093289: mitogen-activated protein kinase 12-like [K04441; EC 2.7.11.24]
* 113093357: protein kinase C beta type-like isoform X1 [K19662; EC 2.7.11.13]
* 113093954: voltage-dependent calcium channel L type alpha-1S [K04857]
* 113094095: 1-phosphatidylinositol 4,5-bisphosphate phosphodiesterase beta-4-like isoform X1 [K05858; EC 3.1.4.11]
* itpr1a (113094567): inositol 1,4,5-triphosphate receptor type 1 [K04958]
* 113094578: cytosolic phospholipase A2 zeta-like [K16342; EC 3.1.1.4]
* 113094585: gonadotropin-releasing hormone [K05252]
* 113094825: protein kinase C delta type-like [K06068; EC 2.7.11.13]
* 113095065: calmodulin [K02183]
* atf4 (113095179): cyclic AMP-dependent transcription factor ATF-4 [K04374]
* 113095973: glycoprotein hormones alpha chain [K08522]
* calm1a (113095975): calmodulin [K02183]
* 113096274: adenylate cyclase type 4-like [K08044; EC 4.6.1.1]
* 113097097: cAMP-dependent protein kinase catalytic subunit alpha-like isoform X1 [K04345; EC 2.7.11.11]
* 113097198: protein-tyrosine kinase 2-beta-like [K05871; EC 2.7.10.2]
* 113097331: adenylate cyclase type 3-like isoform X1 [K08043; EC 4.6.1.1]
* prkcaa (113097507): protein kinase C alpha type-like [K02677; EC 2.7.11.13]
* grb2a (113097902): growth factor receptor-bound protein 2 [K04364]
* 113098179: dual specificity mitogen-activated protein kinase kinase 7-like isoform X1 [K04431; EC 2.7.12.2]
* 113098767: calcium\/calmodulin-dependent protein kinase type II subunit gamma-like isoform X1 [K04515; EC 2.7.11.17]
* 113099578: mitogen-activated protein kinase kinase kinase 3-like [K04421; EC 2.7.11.25]
* 113099586: cell division control protein 42 homolog [K04393]
* 113100762: mitogen-activated protein kinase 14A-like isoform X1 [K04441; EC 2.7.11.24]
* 113101088: dual specificity mitogen-activated protein kinase kinase 4-like isoform X1 [K04430; EC 2.7.12.2]
* 113105096: guanine nucleotide-binding protein G(s) subunit alpha isoform X1 [K04632]
* 113105408: adenylate cyclase type 2-like [K08044; EC 4.6.1.1]
* mmp14a (113105708): matrix metalloproteinase-14-like [K07763; EC 3.4.24.80]
* 113105940: calcium\/calmodulin-dependent protein kinase type II delta 2 chain isoform X1 [K04515; EC 2.7.11.17]
* fshb (113105977): follitropin subunit beta [K05250]
* calml4a (113106027): calmodulin-like protein 4 [K02183]
* 113106043: 72 kDa type IV collagenase-like [K01398; EC 3.4.24.24]
* adcy7 (113106060): adenylate cyclase type 2-like isoform X1 [K08047; EC 4.6.1.1]
* hrasb (113106249): GTPase HRas [K02833]
* gnrhr2 (113106305): gonadotropin-releasing hormone receptor [K04280]
* camk2d1 (113106329): calcium\/calmodulin-dependent protein kinase type II delta 1 chain-like isoform X1 [K04515; EC 2.7.11.17]
* plcb3 (113106612): 1-phosphatidylinositol 4,5-bisphosphate phosphodiesterase beta-3 isoform X1 [K05858; EC 3.1.4.11]
* 113106980: GTPase NRas-like [K07828]
* 113106988: mitogen-activated protein kinase 13-like [K04441; EC 2.7.11.24]
* 113107010: ETS domain-containing protein Elk-1 [K04375]
* 113107211: inositol 1,4,5-triphosphate receptor type 3 [K04960]
* 113107268: voltage-dependent calcium channel L type alpha-1S [K04857]
* 113107582: voltage-dependent calcium channel L type alpha-1S [K04857]
* 113107629: mitogen-activated protein kinase 14A-like isoform X1 [K04441; EC 2.7.11.24]
* cacna1db (113107872): voltage-dependent calcium channel L type alpha-1D [K04851]
* 113108405: adenylate cyclase type 5-like isoform X1 [K08045; EC 4.6.1.1]
* map3k1 (113109546): mitogen-activated protein kinase kinase kinase 1-like isoform X1 [K04416; EC 2.7.11.25]
* 113110225: calcium\/calmodulin-dependent protein kinase type II subunit beta-like isoform X1 [K04515; EC 2.7.11.17]
* camk2b2 (113110343): calcium\/calmodulin-dependent protein kinase type II subunit beta isoform X1 [K04515; EC 2.7.11.17]
* 113110612: son of sevenless [K03099]
* 113110616: son of sevenless [K03099]
* cacna1da (113110814): voltage-dependent calcium channel L type alpha-1D [K04851]
* 113110861: cell division control protein 42 homolog isoform X1 [K04393]
* 113110915: inositol 1,4,5-triphosphate receptor type 1 [K04958]
* 113110979: protein kinase C delta type-like [K06068; EC 2.7.11.13]
* 113111626: dual specificity mitogen-activated protein kinase kinase 6-like isoform X1 [K04433; EC 2.7.12.2]
* 113111658: dual specificity mitogen-activated protein kinase kinase 6-like isoform X1 [K04433; EC 2.7.12.2]
* calm2b (113111825): calmodulin [K02183]
* 113111996: mitogen-activated protein kinase 7-like [K04464; EC 2.7.11.24]
* map2k4b (113112012): dual specificity mitogen-activated protein kinase kinase 4-like isoform X1 [K04430; EC 2.7.12.2]
* 113112062: mitogen-activated protein kinase 8-like isoform X1 [K04440; EC 2.7.11.24]
* 113112165: calcium\/calmodulin-dependent protein kinase type II subunit gamma-like [K04515; EC 2.7.11.17]
* 113112475: son of sevenless [K03099]
* 113112502: mitogen-activated protein kinase kinase kinase 4-like isoform X1 [K04428; EC 2.7.11.25]
* 113112557: mitogen-activated protein kinase 8B isoform X1 [K04440; EC 2.7.11.24]
* 113112706: guanine nucleotide-binding protein G(q) subunit alpha-like [K04635]
* 113112733: calcium\/calmodulin-dependent protein kinase type II subunit gamma isoform X1 [K04515; EC 2.7.11.17]
* calm2 (113113030): calmodulin-2 [K02183]
* egr1 (113113598): early growth response protein 1 [K09203]
* 113113723: proheparin-binding EGF-like growth factor [K08523]
* 113113987: guanine nucleotide-binding protein G(q) subunit alpha-like [K04635]
* 113114389: epidermal growth factor receptor-like isoform X1 [K04361; EC 2.7.10.1]
* 113115290: calmodulin [K02183]
* 113115927: cytosolic phospholipase A2 isoform X1 [K16342; EC 3.1.1.4]
* cdc42l (113116067): cell division control protein 42 homolog [K04393]
* adcy2a (113116166): adenylate cyclase type 2-like isoform X1 [K08042; EC 4.6.1.1]
* 113116527: adenylate cyclase type 3-like isoform X1 [K08043; EC 4.6.1.1]
* cga (113116998): glycoprotein hormones alpha chain [K08522]
* pla2g4f.1 (113117207): cytosolic phospholipase A2 zeta-like [K16342; EC 3.1.1.4]
* 113117528: calmodulin [K02183]
* 113117730: protein-tyrosine kinase 2-beta-like [K05871; EC 2.7.10.2]
* 113117759: 1-phosphatidylinositol 4,5-bisphosphate phosphodiesterase beta-1-like [K05858; EC 3.1.4.11]
* pla2g4f.2 (113117853): cytosolic phospholipase A2 zeta-like [K16342; EC 3.1.1.4]
* gnrh3 (113117896): gonadotropin-releasing hormone [K05252]
* mapk12a (113118260): mitogen-activated protein kinase 12 [K04441; EC 2.7.11.24]
* itpr2 (113118284): inositol 1,4,5-trisphosphate receptor type 2 [K04959]
* map2k1 (113118360): dual specificity mitogen-activated protein kinase kinase 1 [K04368; EC 2.7.12.2]
* 113119351: gonadotropin-releasing hormone receptor [K04280]
* adcy2b (113119536): adenylate cyclase type 2-like [K08042; EC 4.6.1.1]
* mmp14b (113119884): matrix metalloproteinase-14-like [K07763; EC 3.4.24.80]
* 113120648: adenylate cyclase type 3-like [K08043; EC 4.6.1.1]
* 113120779: adenylate cyclase type 8-like isoform X1 [K08048; EC 4.6.1.1]
* 113120872: adenylate cyclase type 8-like [K08048; EC 4.6.1.1]
* 113121041: protein-tyrosine kinase 2-beta-like [K05871; EC 2.7.10.2]
* 113121042: protein-tyrosine kinase 2-beta-like [K05871; EC 2.7.10.2]
* 113121087: adenylate cyclase type 1-like [K08041; EC 4.6.1.1]
* 113121099: calmodulin [K02183]
* 113121148: transcription factor AP-1 [K04448]
* 113121164: calmodulin [K02183]

## Compounds on the reference map, across all species
Calcium cation; Diacylglycerol; Arachidonate; Phosphatidate; 3',5'-Cyclic AMP; D-myo-Inositol 1,4,5-trisphosphate

## Related pathways
* MAPK signaling pathway; Calcium signaling pathway; Cytokine-cytokine receptor interaction; Neuroactive ligand-receptor interaction
